A KEGG organism pathway
Organism: Natrinema sp. J7-2 (Prokaryotes > Archaea > Methanobacteriota > Natrinema)
Derived from the reference map by orthology, which does not show that the pathway is active here.
Only part of this genome's gene assignments is listed here.

Reaction sequence 1
(1) Pyruvate => (S)-2-Acetolactate. (S)-2-Acetolactate + CO2 <=> 2 Pyruvate (R00226, EC 2.2.1.6). Catalysed by acetolactate synthase I/II/III large subunit: NJ7G_1744, NJ7G_1949, NJ7G_2312; acetolactate synthase I/III small subunit: NJ7G_1745.
(2) (S)-2-Acetolactate <=> 3-Hydroxy-3-methyl-2-oxobutanoic acid (R05071, EC 1.1.1.86). Catalysed by ketol-acid reductoisomerase: NJ7G_1746.
(3) 3-Hydroxy-3-methyl-2-oxobutanoic acid <=> (R)-2,3-Dihydroxy-3-methylbutanoate. (R)-2,3-Dihydroxy-3-methylbutanoate + NADP+ <=> 3-Hydroxy-3-methyl-2-oxobutanoic acid + NADPH + H+ (R04440, EC 1.1.1.86). Catalysed by ketol-acid reductoisomerase: NJ7G_1746.
- Alternative to steps 2-3: (S)-2-Acetolactate => (R)-2,3-Dihydroxy-3-methylbutanoate. (R)-2,3-Dihydroxy-3-methylbutanoate + NADP+ <=> (S)-2-Acetolactate + NADPH + H+ (R04439, EC 1.1.1.86). Catalysed by ketol-acid reductoisomerase: NJ7G_1746.
(4) (R)-2,3-Dihydroxy-3-methylbutanoate => 3-Methyl-2-oxobutanoic acid. (R)-2,3-Dihydroxy-3-methylbutanoate <=> 3-Methyl-2-oxobutanoic acid + H2O (R04441, EC 4.2.1.9). Catalysed by dihydroxy-acid dehydratase: NJ7G_1237.
(5) 3-Methyl-2-oxobutanoic acid => L-Valine. L-Valine + 2-Oxoglutarate <=> 3-Methyl-2-oxobutanoic acid + L-Glutamate (R01214, EC 2.6.1.42). Catalysed by branched-chain amino acid aminotransferase: NJ7G_1686, NJ7G_4092.
(6) New starting compound: 2-Oxobutanoate => (S)-2-Aceto-2-hydroxybutanoate. Pyruvate + 2-Oxobutanoate <=> (S)-2-Aceto-2-hydroxybutanoate + CO2 (R08648, EC 2.2.1.6). Catalysed by acetolactate synthase I/II/III large subunit: NJ7G_1744, NJ7G_1949, NJ7G_2312; acetolactate synthase I/III small subunit: NJ7G_1745.
(7) (S)-2-Aceto-2-hydroxybutanoate <=> (R)-3-Hydroxy-3-methyl-2-oxopentanoate (R05069, EC 1.1.1.86). Catalysed by ketol-acid reductoisomerase: NJ7G_1746.
(8) (R)-3-Hydroxy-3-methyl-2-oxopentanoate <=> (R)-2,3-Dihydroxy-3-methylpentanoate. (R)-2,3-Dihydroxy-3-methylpentanoate + NADP+ <=> (R)-3-Hydroxy-3-methyl-2-oxopentanoate + NADPH + H+ (R05068, EC 1.1.1.86). Catalysed by ketol-acid reductoisomerase: NJ7G_1746.
(9) (R)-2,3-Dihydroxy-3-methylpentanoate => (S)-3-Methyl-2-oxopentanoic acid. (R)-2,3-Dihydroxy-3-methylpentanoate <=> (S)-3-Methyl-2-oxopentanoic acid + H2O (R05070, EC 4.2.1.9). Catalysed by dihydroxy-acid dehydratase: NJ7G_1237.
(10) (S)-3-Methyl-2-oxopentanoic acid => L-Isoleucine. L-Isoleucine + 2-Oxoglutarate <=> (S)-3-Methyl-2-oxopentanoic acid + L-Glutamate (R02199, EC 2.6.1.42). Catalysed by branched-chain amino acid aminotransferase: NJ7G_1686, NJ7G_4092.

Reaction sequence 2
(1) Pyruvate => (R)-2-Methylmalate. Acetyl-CoA + Pyruvate + H2O <=> (R)-2-Methylmalate + CoA (R07399, EC 2.3.3.21). Catalysed by (R)-citramalate synthase: NJ7G_1272.
(2) (R)-2-Methylmalate => 2-Methylmaleate. (R)-2-Methylmalate <=> 2-Methylmaleate + H2O (R03896, EC 4.2.1.35). Catalysed by 3-isopropylmalate/(R)-2-methylmalate dehydratase large subunit: NJ7G_1748; 3-isopropylmalate/(R)-2-methylmalate dehydratase small subunit: NJ7G_1749.
(3) 2-Methylmaleate => D-erythro-3-Methylmalate. 2-Methylmaleate + H2O <=> D-erythro-3-Methylmalate (R03898, EC 4.2.1.35). Catalysed by 3-isopropylmalate/(R)-2-methylmalate dehydratase large subunit: NJ7G_1748; 3-isopropylmalate/(R)-2-methylmalate dehydratase small subunit: NJ7G_1749.
(4) D-erythro-3-Methylmalate => 2-Oxobutanoate. 2-Oxobutanoate + CO2 + NADH + H+ <=> D-erythro-3-Methylmalate + NAD+ (R00994, EC 1.1.1.85). Catalysed by 3-isopropylmalate dehydrogenase: NJ7G_1752.

Reaction sequence 3
(1) 3-Methyl-2-oxobutanoic acid + Acetyl-CoA => alpha-Isopropylmalate. alpha-Isopropylmalate + CoA <=> Acetyl-CoA + 3-Methyl-2-oxobutanoic acid + H2O (R01213, EC 2.3.3.13). Catalysed by 2-isopropylmalate synthase: NJ7G_1743.
(2) alpha-Isopropylmalate <=> (2R,3S)-3-Isopropylmalate. alpha-Isopropylmalate <=> 2-Isopropylmaleate + H2O (R03968, EC 4.2.1.33). Catalysed by 3-isopropylmalate/(R)-2-methylmalate dehydratase large subunit: NJ7G_1748; 3-isopropylmalate/(R)-2-methylmalate dehydratase small subunit: NJ7G_1749. Then: (2R,3S)-3-Isopropylmalate <=> 2-Isopropylmaleate + H2O (R04001, EC 4.2.1.33). Catalysed by 3-isopropylmalate/(R)-2-methylmalate dehydratase large subunit: NJ7G_1748; 3-isopropylmalate/(R)-2-methylmalate dehydratase small subunit: NJ7G_1749.
(3) (2R,3S)-3-Isopropylmalate => 4-Methyl-2-oxopentanoate. (2R,3S)-3-Isopropylmalate + NAD+ <=> (2S)-2-Isopropyl-3-oxosuccinate + NADH + H+ (R04426, EC 1.1.1.85). Catalysed by 3-isopropylmalate dehydrogenase: NJ7G_1752. Then: 4-Methyl-2-oxopentanoate + CO2 <=> (2S)-2-Isopropyl-3-oxosuccinate (R01652). Non-enzymatic.

Further reactions
- L-Threonine => 2-Oxobutanoate. L-Threonine <=> 2-Oxobutanoate + Ammonia (R00996, EC 4.3.1.19). Catalysed by threonine dehydratase: NJ7G_2201.
- L-Leucine <=> 4-Methyl-2-oxopentanoate. L-Leucine + 2-Oxoglutarate <=> 4-Methyl-2-oxopentanoate + L-Glutamate (R01090, EC 2.6.1.42). Catalysed by branched-chain amino acid aminotransferase: NJ7G_1686, NJ7G_4092.

The pathway described above: Valine, leucine and isoleucine biosynthesis - Natrinema sp. J7-2
KEGG pathway nat00290
Class: Metabolism > Amino acid metabolism

Modules complete in this genome
- Valine/isoleucine biosynthesis, pyruvate => valine / 2-oxobutanoate => isoleucine (M00019)
- Isoleucine biosynthesis, pyruvate => 2-oxobutanoate (M00535)
- Isoleucine biosynthesis, threonine => 2-oxobutanoate => isoleucine (M00570)
- Leucine biosynthesis, 2-oxoisovalerate => 2-oxoisocaproate (M00432)
